Organism: Savagea serpentis. Proteins placed by automatic annotation (unreviewed entries).

Sub-pathway: IMP from 5-formamido-1-(5-phospho-D-ribosyl)imidazole-4-carboxamide
Step 1 of 1: IMP cyclohydrolase (EC 3.5.4.10); phosphoribosylaminoimidazolecarboxamide formyltransferase (EC 2.1.2.3). Genes: purH (IRY55_12360, A0A8J7KI96)
  IMP + H2O = 5-formamido-1-(5-phospho-D-ribosyl)imidazole-4-carboxamide [RHEA:18445]
  (6R)-10-formyltetrahydrofolate + 5-amino-1-(5-phospho-beta-D-ribosyl)imidazole-4-carboxamide = 5-formamido-1-(5-phospho-D-ribosyl)imidazole-4-carboxamide + (6S)-5,6,7,8-tetrahydrofolate [RHEA:22192]

Sub-pathway: N(1)-(5-phospho-D-ribosyl)glycinamide from 5-phospho-alpha-D-ribose 1-diphosphate
Step 1 of 2: amidophosphoribosyltransferase (EC 2.4.2.14). Genes: purF (IRY55_12345, A0A8J7G4M8)
  5-phospho-beta-D-ribosylamine + L-glutamate + diphosphate = 5-phospho-alpha-D-ribose 1-diphosphate + L-glutamine + H2O [RHEA:14905]
Step 2 of 2: phosphoribosylamine--glycine ligase (EC 6.3.4.13). Genes: purD (IRY55_12365, A0A8J7GBZ2)
  5-phospho-beta-D-ribosylamine + glycine + ATP = N(1)-(5-phospho-beta-D-ribosyl)glycinamide + ADP + phosphate + H(+) [RHEA:17453]

Sub-pathway: N(2)-formyl-N(1)-(5-phospho-D-ribosyl)glycinamide from N(1)-(5-phospho-D-ribosyl)glycinamide (10-formyl THF route)
Step 1 of 1: phosphoribosylglycinamide formyltransferase 1 (EC 2.1.2.2). Genes: purN (IRY55_12355, A0A8J7G669)
  N(1)-(5-phospho-beta-D-ribosyl)glycinamide + (6R)-10-formyltetrahydrofolate = N(2)-formyl-N(1)-(5-phospho-beta-D-ribosyl)glycinamide + (6S)-5,6,7,8-tetrahydrofolate + H(+) [RHEA:15053]

Sub-pathway: 5-amino-1-(5-phospho-D-ribosyl)imidazole from N(2)-formyl-N(1)-(5-phospho-D-ribosyl)glycinamide
Step 1 of 2: phosphoribosylformylglycinamidine synthase (EC 6.3.5.3). Genes: purS (IRY55_12330, A0A8J7KD30), purL (IRY55_12340, A0A8J7KU16)
  N(2)-formyl-N(1)-(5-phospho-beta-D-ribosyl)glycinamide + L-glutamine + ATP + H2O = 2-formamido-N(1)-(5-O-phospho-beta-D-ribosyl)acetamidine + L-glutamate + ADP + phosphate + H(+) [RHEA:17129]
Step 2 of 2: phosphoribosylformylglycinamidine cyclo-ligase (EC 6.3.3.1). Genes: purM (IRY55_12350, A0A8J7KFD5)
  2-formamido-N(1)-(5-O-phospho-beta-D-ribosyl)acetamidine + ATP = 5-amino-1-(5-phospho-beta-D-ribosyl)imidazole + ADP + phosphate + H(+) [RHEA:23032]

Sub-pathway: 5-amino-1-(5-phospho-D-ribosyl)imidazole-4-carboxylate from 5-amino-1-(5-phospho-D-ribosyl)imidazole (N5-CAIR route)
Step 1 of 2: 5-(carboxyamino)imidazole ribonucleotide synthase (EC 6.3.4.18). Genes: purK (IRY55_12325, A0A8J7GEI6)
  5-amino-1-(5-phospho-beta-D-ribosyl)imidazole + hydrogencarbonate + ATP = 5-carboxyamino-1-(5-phospho-D-ribosyl)imidazole + ADP + phosphate + 2 H(+) [RHEA:19317]
Step 2 of 2: 5-(carboxyamino)imidazole ribonucleotide mutase (EC 5.4.99.18). Genes: purE (IRY55_12320, A0A8J7GLA4)
  5-carboxyamino-1-(5-phospho-D-ribosyl)imidazole + H(+) = 5-amino-1-(5-phospho-D-ribosyl)imidazole-4-carboxylate [RHEA:13193]

Sub-pathway: 5-amino-1-(5-phospho-D-ribosyl)imidazole-4-carboxamide from 5-amino-1-(5-phospho-D-ribosyl)imidazole-4-carboxylate
Step 1 of 2: phosphoribosylaminoimidazolesuccinocarboxamide synthase (EC 6.3.2.6). Genes: purC (IRY55_06750, A0A8J7GAL4)
  5-amino-1-(5-phospho-D-ribosyl)imidazole-4-carboxylate + L-aspartate + ATP = (2S)-2-[5-amino-1-(5-phospho-beta-D-ribosyl)imidazole-4-carboxamido]succinate + ADP + phosphate + 2 H(+) [RHEA:22628]

Sub-pathway: formate from 10-formyl-5,6,7,8-tetrahydrofolate
Step 1 of 1: formyltetrahydrofolate deformylase (EC 3.5.1.10). Genes: purU (IRY55_05765, A0A8J7G801)
  (6R)-10-formyltetrahydrofolate + H2O = (6S)-5,6,7,8-tetrahydrofolate + formate + H(+) [RHEA:19833]

Pathway: IMP biosynthesis via de novo pathway (purine metabolism) in Savagea serpentis.
